Clusters of the STRING functional association network
Organism: Capsicum annuum

Mitochondrial tricarboxylic acid cycle enzyme complex, and Lipoic acid binding: T459_28991, T459_31442, T459_16819, T459_02151, T459_02338
Pyruvate dehydrogenase complex, and Cystatin domain: T459_29657, T459_31435, T459_27473, T459_15050, T459_15256
Gluconeogenesis, and Glyceraldehyde-3-phosphate dehydrogenase, type I: T459_22584, T459_23150, T459_26163, T459_26752, T459_27594, GapC2, PFK-2, T459_14083, T459_04614, T459_35041, PFK-3, T459_15071, T459_19505, T459_21043, T459_20956, T459_30125, T459_30461, GapB, GapCp, T459_25378, T459_25419, T459_22491, T459_18879, T459_21042, T459_16150, T459_18301, GapA1, T459_14631, T459_12404, T459_12623, T459_10327, T459_04259, GapA2, T459_06243, T459_01409, TPI
Fructose 1,6-bisphosphate metabolic process, and glyceraldehyde-3-phosphate dehydrogenase (NADP+) (phosphorylating) activity: T459_23150, T459_26163, T459_26752, T459_14083, T459_35041, PFK-3, T459_15071, T459_20956, T459_30461, GapB, T459_25378, T459_25419, GapA1, T459_14631, T459_12404, T459_06243, T459_01409
Fructose 1,6-bisphosphate metabolic process, and Transketolase, bacterial-like: T459_26163, T459_14083, PFK-3, T459_20956, T459_30461, GapB, T459_25378, GapA1, T459_14631, T459_12404, T459_06243, T459_01409
Mixed, incl. Transketolase, bacterial-like, and Fructose-1,6-bisphosphatase, active site: T459_26163, T459_14083, T459_30461, T459_25378, T459_14631, T459_12404, T459_01409
Fructose-1,6-bisphosphatase, active site, and Fructose-bisphosphate aldolase, class-I: T459_23150, T459_26752, T459_35041, T459_15071, T459_25419
Gluconeogenesis, and Glyceraldehyde-3-phosphate dehydrogenase, type I: T459_22584, T459_27594, GapC2, T459_04614, T459_19505, T459_21043, T459_30125, GapCp, T459_22491, T459_18879, T459_21042, T459_16150, T459_18301, T459_12623, T459_10327, T459_04259, GapA2, TPI
Mixed, incl. Glyceraldehyde-3-phosphate dehydrogenase, type I, and Phosphoglycerate kinase: T459_22584, T459_27594, GapC2, T459_21043, GapCp, T459_22491, T459_18879, T459_21042, T459_16150, T459_04259, GapA2, TPI
Glyceraldehyde-3-phosphate dehydrogenase, type I, and Triosephosphate isomerase, active site: T459_22584, T459_27594, GapC2, T459_21043, GapCp, T459_16150, TPI
Enolase, conserved site, and Phosphoglycerate mutase activity: T459_04614, T459_19505, T459_18301, T459_12623, T459_10327
Mixed, incl. Enolase, and Pyruvate kinase: PFK, T459_16469, T459_07887, T459_00817, T459_02190, T459_35463, T459_32095, T459_27461, T459_25163, T459_25586, T459_25802, T459_22470, T459_23500, T459_23710, PFK-5, T459_19666, T459_16488, T459_18082, T459_18300, T459_14419, T459_14731, T459_09409, T459_10711, T459_05643, T459_02779
Mixed, incl. Enolase, and Triosephosphate isomerase: T459_16469, T459_07887, T459_00817, T459_35463, T459_32095, T459_27461, T459_25586, T459_25802, T459_23500, T459_23710, T459_19666, T459_18082, T459_18300, T459_14419, T459_14731, T459_09409, T459_10711, T459_05643
Mixed, incl. Enolase, and Triosephosphate isomerase: T459_00817, T459_35463, T459_32095, T459_27461, T459_25586, T459_23500, T459_19666, T459_18300, T459_14419, T459_09409, T459_10711, T459_05643
Mixed, incl. Enolase, and Triglyceride mobilization: T459_00817, T459_32095, T459_27461, T459_25586, T459_18300, T459_09409, T459_05643
Mixed, incl. 3-hydroxyisobutyrate dehydrogenase-related, conserved site, and Phosphoglycerate kinase: T459_35463, T459_23500, T459_19666, T459_14419, T459_10711
Mixed, incl. Enolase, C-terminal TIM barrel domain, and Triglyceride mobilization: T459_16469, T459_07887, T459_25802, T459_23710, T459_18082, T459_14731
Cytosolic small ribosomal subunit: T459_32428, T459_02663, T459_22109, T459_02996, T459_32756, RpS5, T459_27355, T459_14100, T459_16822, T459_25380, T459_34487, T459_10794, T459_09985, T459_12745, T459_18360, T459_17863, T459_19713, T459_33848, T459_34997, T459_34103, T459_30497, T459_30563, T459_31210, T459_27610, T459_28455, T459_24624, T459_26020, T459_26195, T459_26443, T459_22428, T459_22765, T459_24118, T459_21474, T459_21907, T459_22100, T459_20866, T459_15952, T459_15973, T459_16590, T459_16713, T459_16886, T459_16887, T459_17084, T459_17593, T459_14201, T459_14399, T459_14708, T459_14749, T459_14750, T459_14829, T459_13370, T459_08602, T459_04700, T459_05049, T459_01283, T459_02624, T459_02686, T459_29798
Fructose and mannose metabolism, and Glucose-6-phosphate 1-epimerase: T459_31950, T459_03017, T459_25143, PFP-ALPHA, T459_00176, T459_04228, T459_04810, T459_09237, PFP-ALPHA-2, T459_12781, T459_02211, T459_11734, T459_33905, T459_01536, T459_17968, T459_33211, T459_28034, T459_25306, T459_25557, T459_24315, T459_22161, T459_19406, PFK-6, T459_08743, T459_11035, T459_06355, T459_06482, T459_06512, T459_06545
Fructose and mannose metabolism: T459_31950, PFP-ALPHA, T459_04228, T459_09237, T459_11734, T459_01536, T459_17968, T459_33211, T459_28034, T459_25306, T459_25557, T459_22161, PFK-6, T459_11035, T459_06482, T459_06512
Hexokinase activity: T459_09237, T459_17968, T459_28034, T459_25557, T459_11035, T459_06512
Phosphomannose isomerase, type I, conserved site, and Phosphomannomutase: PFP-ALPHA, T459_04228, T459_11734, T459_22161, T459_06482
Cytosolic small ribosomal subunit: T459_32428, T459_02663, T459_22109, T459_02996, T459_32756, RpS5, T459_14100, T459_16822, T459_25380, T459_34487, T459_10794, T459_09985, T459_12745, T459_18360, T459_17863, T459_19713, T459_33848, T459_34997, T459_34103, T459_30497, T459_30563, T459_31210, T459_27610, T459_28455, T459_24624, T459_26020, T459_26195, T459_26443, T459_22428, T459_22765, T459_24118, T459_22100, T459_20866, T459_15952, T459_15973, T459_16590, T459_16713, T459_16886, T459_16887, T459_17084, T459_17593, T459_14201, T459_14708, T459_14750, T459_14829, T459_13370, T459_08602, T459_04700, T459_05049, T459_02624, T459_02686, T459_29798
Mixed, incl. Glucose-6-phosphate 1-epimerase, and Gluconeogenesis: T459_03017, T459_25143, T459_00176, T459_04810, T459_12781, T459_02211, T459_33905, T459_24315, T459_08743, T459_06355, T459_06545
Gluconeogenesis, and Alpha-D-phosphohexomutase, C-terminal: T459_03017, T459_12781, T459_02211, T459_24315, T459_08743, T459_06545
Mixed, incl. Mevalonate kinase activity, and Glyceraldehyde 3-phosphate dehydrogenase, C-terminal domain: T459_14798, T459_28019, T459_22289, T459_07614, T459_10309, T459_04813
Cytosolic small ribosomal subunit: T459_02663, T459_22109, T459_02996, T459_32756, RpS5, T459_14100, T459_16822, T459_25380, T459_10794, T459_09985, T459_18360, T459_17863, T459_19713, T459_34103, T459_31210, T459_27610, T459_28455, T459_24624, T459_26443, T459_22428, T459_22765, T459_24118, T459_22100, T459_20866, T459_15952, T459_16590, T459_16886, T459_16887, T459_17084, T459_17593, T459_14201, T459_14708, T459_14750, T459_14829, T459_13370, T459_08602, T459_04700, T459_05049, T459_02624, T459_02686, T459_29798
Pentose-phosphate shunt, and Exonuclease domain in DNA-polymerase alpha and epsilon chain, ribonuclease T and other exonucleases: T459_27390, T459_34531, T459_27127, T459_30990, T459_30052, T459_30257, T459_26916, T459_32302, G6PDH1, T459_34670, T459_00963, T459_19380, T459_33506, T459_33257, T459_30580, T459_30581, T459_27350, T459_25646, T459_23105, T459_23524, T459_23565, T459_21155, T459_22193, T459_22245, T459_19554, T459_20516, T459_17891, T459_14388, T459_11806, T459_08910, T459_08926, T459_09678, T459_09887, T459_10411, T459_10416, T459_04922, T459_02137
Pentose-phosphate shunt, and Pentose catabolic process: T459_27390, T459_34531, T459_27127, T459_30990, T459_30052, T459_26916, T459_32302, G6PDH1, T459_34670, T459_00963, T459_19380, T459_33506, T459_33257, T459_30580, T459_30581, T459_27350, T459_23105, T459_23524, T459_21155, T459_22193, T459_19554, T459_20516, T459_14388, T459_11806, T459_08910, T459_08926, T459_09678, T459_09887, T459_10416, T459_04922, T459_02137
Pentose-phosphate shunt: T459_34531, T459_27127, T459_30052, T459_26916, T459_32302, G6PDH1, T459_34670, T459_00963, T459_19380, T459_33506, T459_33257, T459_30580, T459_30581, T459_27350, T459_23105, T459_22193, T459_19554, T459_20516, T459_14388, T459_08910, T459_08926, T459_09678, T459_10416, T459_04922, T459_02137
Pentose-phosphate shunt: T459_34531, T459_30052, T459_26916, T459_32302, T459_00963, T459_19380, T459_33506, T459_30580, T459_30581, T459_27350, T459_23105, T459_22193, T459_19554, T459_20516, T459_14388, T459_08910, T459_08926, T459_10416, T459_04922, T459_02137
Pentose-phosphate shunt: T459_34531, T459_00963, T459_19380, T459_33506, T459_30580, T459_27350, T459_23105, T459_19554, T459_08910, T459_08926, T459_10416, T459_04922, T459_02137
Pentose-phosphate shunt, oxidative branch, and Transaldolase activity: T459_19380, T459_30580, T459_27350, T459_19554, T459_08926
Cytosolic small ribosomal subunit: T459_32756, RpS5, T459_25380, T459_09985, T459_31210, T459_27610, T459_24624, T459_22428, T459_24118, T459_22100, T459_20866, T459_16590, T459_16887, T459_17593, T459_14201, T459_14750, T459_08602, T459_05049, T459_02624, T459_02686
6-phosphogluconate dehydrogenase, and Ribose 5-phosphate isomerase, type A: T459_30052, T459_26916, T459_32302, T459_30581, T459_22193
6-Phosphogluconolactonase, and Glucose-6-phosphate dehydrogenase, active site: T459_27127, G6PDH1, T459_34670, T459_33257, T459_09678
Cytosolic small ribosomal subunit: T459_32756, RpS5, T459_25380, T459_09985, T459_31210, T459_27610, T459_24624, T459_24118, T459_22100, T459_16590, T459_16887, T459_17593, T459_14201, T459_05049, T459_02686
Protein PIN-LIKES 1/3/4/5/7, and Malate dehydrogenase (decarboxylating) (NADP+) activity: T459_13524, T459_11404, T459_32001, T459_25555, T459_22956, T459_16243, T459_14300, T459_11026, T459_04323, T459_04670, T459_06105
Protein PIN-LIKES 1/3/4/5/7, and Malate dehydrogenase (decarboxylating) (NADP+) activity: T459_13524, T459_11404, T459_22956, T459_14300, T459_11026, T459_06105
Mixed, incl. Ribosomal protein S7e, and Ribosomal protein S28e: T459_32756, RpS5, T459_09985, T459_31210, T459_27610, T459_22100, T459_16590, T459_17593, T459_14201, T459_05049
